Mismatch repair - Nipponia nippon (crested ibis)
KEGG pathway nni03430
Organism: Nipponia nippon (crested ibis) (Eukaryotes > Animals > Birds > other Neoaves)
Projected from a reference pathway through KEGG orthologs, so not all of it need apply to this organism.
Class: Genetic Information Processing > Replication and repair

[Genes]
  PMS2 (104015200): LOW QUALITY PROTEIN: mismatch repair endonuclease PMS2 [K10858]
  MLH1 (104012091): DNA mismatch repair protein Mlh1 isoform X1 [K08734]
  MSH6 (104018105): DNA mismatch repair protein Msh6 isoform X1 [K08737]
  MSH2 (104018118): DNA mismatch repair protein Msh2 [K08735]
  MSH3 (104022997): DNA mismatch repair protein Msh3 [K08736]
  RFC1 (104009821): replication factor [K10754]
